Heme O biosynthesis in Phenylobacterium soli

Class: Porphyrin-containing compound metabolism. Proteins placed by automatic annotation (unreviewed entries).

Sub-pathway: heme O from protoheme
Step 1 of 1: heme o synthase (EC 2.5.1.141). Genes: ctaB (DJ017_06445, A0A328AL96)
  heme b + (2E,6E)-farnesyl diphosphate + H2O = Fe(II)-heme o + diphosphate [RHEA:28070]
